L-leucine biosynthesis in Fusarium pseudoanthophilum

Class: Amino-acid biosynthesis. Proteins placed by automatic annotation (unreviewed entries).

Sub-pathway: L-leucine from 3-methyl-2-oxobutanoate
Step 2 of 4: 3-isopropylmalate dehydratase (EC 4.2.1.33). Genes: FPANT_6160 (A0A8H5LEP2)
  (2R,3S)-3-isopropylmalate = (2S)-2-isopropylmalate [RHEA:32287]
Step 3 of 4: 3-isopropylmalate dehydrogenase (EC 1.1.1.85). Genes: FPANT_7925 (A0A8H5L2R4)
  (2R,3S)-3-isopropylmalate + NAD(+) = 4-methyl-2-oxopentanoate + CO2 + NADH [RHEA:32271]
